One subsystem of Gut microbiome atlas model msp_0595, a genome-scale metabolic model of Cryptobacterium sp. CAG:338 (metagenomic species pangenome msp_0595): 6 reactions.
The model file names no subsystems; reactions are grouped by the subsystem or pathway that their identifiers have in BiGG, VMH, KEGG or MetaCyc, so a group may be only a fragment of its pathway.

1. 2,5-dioxopentanoate:NADP+ 5-oxidoreductase, EC 1.2.1.26
   H2O + NADP + 2,5-Dioxopentanoate → NADPH + 2-Oxoglutarate + 2 H+  (cytosol)

2. UTP:alpha-D-glucose-1-phosphate uridylyltransferase, EC 2.7.7.9
   UTP + Glucose-1-phosphate ⇌ PPi + UDP-glucose  (cytosol)

3. UDPglucose:NAD+ oxidoreductase, EC 1.1.1.22
   H2O + 2 NAD + UDP-glucose → 2 NADH + 3 H+ + UDPglucuronate  (cytosol)

4. 2-Dehydro-3-deoxy-D-gluconate:NAD+ 5-oxidoreductase, EC 1.1.1.125, 1.1.1.127
   NADH + H+ + 2,5-Diketo-3-deoxy-D-gluconate → NAD + 2-keto-3-deoxygluconate  (cytosol)

5. ATP:L-rhamnulose 1-phosphotransferase, EC 2.7.1.5
   ATP + L-Lyxulose ⇌ ADP + L-Xylulose 1-phosphate  (cytosol)

6. L-Xylulose 1-phosphate lactaldehyde-lyase, EC 4.1.2.19
   L-Xylulose 1-phosphate → Glycerone-phosphate + Glycolaldehyde  (cytosol)

Subsystem: Pentose and glucuronate interconversions